Organism: Mus musculus (translated from human by orthology)

Regulation collected from pathway and interaction resources:
- Foxp3 (Forkhead box protein P3) regulates transcription of [this gene product] [HTRIdb; PMID 20554955]
- Binding partners, no direction known: Gtf3c1 [HPRD, SPIKE; PMID 16169070]; Jmjd6 [HINT, IntAct, Lit-BM-17; PMID 33961781, 23455924, 21555454]; Mfap1a [HINT, IntAct; PMID 27773687, 28781166, 30315277, 33243851, 33961781, 38658629, 38778104, 28514442]; Pola2 [HPRD, SPIKE; PMID 16169070]; Sdcbp2 [HuRI, IntAct; PMID 25416956, 31515488, 32296183]; Srpk1 [HINT, InnateDB, IntAct, Lit-BM-17; PMID 23602568, 32707033, 22365833]; Srpk2 [HINT, InnateDB, IntAct, Lit-BM-17; PMID 23602568, 32707033, 33961781, 34133714, 22365833, 25416956, 26167880]; Srsf3 [IntAct, Lit-BM-17; PMID 22365833, 27173435]

Target: Prpf38a
Identifier: Q4FK66
Protein name: Pre-mRNA-splicing factor 38A